Lipid metabolism > lipid trafficking > endoplasmic reticulum-plastid lipid transfer > lipid trafficking cofactor (TGD4)
Phyllostachys edulis, MapMan bin assignment (PLAZA 5.0)

Identifier: 5.8.2.3
Parent bin: Lipid metabolism > lipid trafficking > endoplasmic reticulum-plastid lipid transfer

Genes assigned to this bin (1):
- PH02Gene08805
